A KEGG organism pathway
Organism: Aeromicrobium wangtongii (Prokaryotes > Bacteria > Actinomycetota > Aeromicrobium)
The steps and any description are KEGG's general ones. This genome's genes are matched to them by orthology.

Genes:
  bsh (NQV15_08045): choloylglycine hydrolase [K01442; EC 3.5.1.24]

This pathway is Secondary bile acid biosynthesis - Aeromicrobium wangtongii.
KEGG pathway awn00121
Class: Metabolism > Lipid metabolism

The secondary bile acids are derived from the primary bile acids by the enzymatic action of intestinal bacteria through the process of deconjugation and dehydroxylation. The secondary bile acids in humans include deoxycholic acid and lithocholic acid, formed from the 7alpha-dehydroxylation of cholic acid and chenodeoxycholic acid, respectively.
